1-deoxy-D-xylulose 5-phosphate biosynthesis in Olleya namhaensis

Class: Metabolic intermediate biosynthesis. Proteins placed by automatic annotation (unreviewed entries).

Sub-pathway: 1-deoxy-D-xylulose 5-phosphate from D-glyceraldehyde 3-phosphate and pyruvate
Step 1 of 1: 1-deoxy-D-xylulose-5-phosphate synthase (EC 2.2.1.7). Genes: dxs (SAMN05443431_102440, A0A1I3LJ12)
  D-glyceraldehyde 3-phosphate + pyruvate + H(+) = 1-deoxy-D-xylulose 5-phosphate + CO2 [RHEA:12605]
